Phosphatidylglycerol biosynthesis in Aedes aegypti

Class: Phospholipid metabolism. Proteins placed by automatic annotation (unreviewed entries).

Sub-pathway: phosphatidylglycerol from CDP-diacylglycerol
Step 1 of 2: CDP-diacylglycerol--glycerol-3-phosphate 1-phosphatidyltransferase (EC 2.7.8.5). Genes: 5565704 (A0A6I8TPL7)
  a CDP-1,2-diacyl-sn-glycerol + sn-glycerol 3-phosphate = a 1,2-diacyl-sn-glycero-3-phospho-(1'-sn-glycero-3'-phosphate) + CMP + H(+) [RHEA:12593]
